Organism: Methanobrevibacter oralis. Proteins placed by automatic annotation (unreviewed entries).

Sub-pathway: L-threonine from L-aspartate
Step 1 of 5: aspartate kinase (EC 2.7.2.4). Genes: ask (MBORA_04700, A0A166BMK4)
  L-aspartate + ATP = 4-phospho-L-aspartate + ADP [RHEA:23776]
Step 2 of 5: aspartate-semialdehyde dehydrogenase (EC 1.2.1.11). Genes: asd (MBORA_04670, A0A166BMJ3)
  L-aspartate 4-semialdehyde + phosphate + NADP(+) = 4-phospho-L-aspartate + NADPH + H(+) [RHEA:24284]
Step 5 of 5: threonine synthase (EC 4.2.3.1). Genes: thrC (MBORA_19590, A0A166BYZ2)
  O-phospho-L-homoserine + H2O = L-threonine + phosphate [RHEA:10840]

Not placed at a step:
Other members. Genes: hom (MBORA_20060, A0A165YWB6)

Pathway: L-threonine biosynthesis (amino-acid biosynthesis) in Methanobrevibacter oralis.
